Malonyl-CoA biosynthesis in Paraburkholderia bannensis

Class: Lipid metabolism. Proteins placed by automatic annotation (unreviewed entries).

Sub-pathway: malonyl-CoA from acetyl-CoA
Step 1 of 1: biotin carboxylase (EC 6.3.4.14). Genes: F4827_006224 (A0A7W9WUF3)
  N(6)-biotinyl-L-lysyl-[protein] + hydrogencarbonate + ATP = N(6)-carboxybiotinyl-L-lysyl-[protein] + ADP + phosphate + H(+) [RHEA:13501]
Step 1 of 1: acetyl-CoA carboxytransferase (EC 2.1.3.15). Genes: accA (F4827_001343, A0A7W9TUF2), accD (F4827_001830, A0A7W9WS64)
  N(6)-carboxybiotinyl-L-lysyl-[protein] + acetyl-CoA = N(6)-biotinyl-L-lysyl-[protein] + malonyl-CoA [RHEA:54728]
